Oxidative phosphorylation in Oceaniovalibus guishaninsula JLT2003

Class: Energy metabolism. Proteins placed by automatic annotation (unreviewed entries).

Member: cytochrome-c oxidase (EC 7.1.1.9). Genes: OCGS_1041 (K2GQV0), OCGS_1441 (K2HAS3), OCGS_0398 (K2HCZ8), OCGS_2542 (K2I381)
  4 Fe(II)-[cytochrome c] + O2 + 8 H(+)(in) = 4 Fe(III)-[cytochrome c] + 2 H2O + 4 H(+)(out) [RHEA:11436]
Other members. Genes: OCGS_2545 (K2H6R2)
